Pathway: beta-Alanine metabolism - Microbacterium suwonense
KEGG pathway msuw00410
Organism: Microbacterium suwonense (Prokaryotes > Bacteria > Actinomycetota > Microbacterium)
Derived from the reference map by orthology, which does not show that the pathway is active here.
Class: Metabolism > Metabolism of other amino acids

Reactions:
* Propanoyl-CoA <=> Propenoyl-CoA. Propanoyl-CoA + Oxygen <=> Propenoyl-CoA + Hydrogen peroxide (R12356, EC 1.3.3.6). Catalysed by acyl-CoA oxidase: GCM10025863_22520.
* Propenoyl-CoA <=> 3-Hydroxypropionyl-CoA. 3-Hydroxypropionyl-CoA <=> Propenoyl-CoA + H2O (R03045, EC 4.2.1.17). Catalysed by enoyl-CoA hydratase: GCM10025863_30060.
* 3-Oxopropanoate => Acetyl-CoA. 3-Oxopropanoate + CoA + NAD+ <=> Acetyl-CoA + CO2 + NADH + H+ (R00705, EC 1.2.1.18, 1.2.1.27). Catalysed by malonate-semialdehyde dehydrogenase (acetylating) / methylmalonate-semialdehyde dehydrogenase: GCM10025863_29830, GCM10025863_30020.
* 3-Oxopropanoate => Acetyl-CoA. 3-Oxopropanoate + CoA + NADP+ <=> Acetyl-CoA + CO2 + NADPH + H+ (R00706, EC 1.2.1.18). Catalysed by malonate-semialdehyde dehydrogenase (acetylating) / methylmalonate-semialdehyde dehydrogenase: GCM10025863_29830, GCM10025863_30020.
* beta-Alanine <=> 3-Oxopropanoate. beta-Alanine + 2-Oxoglutarate <=> 3-Oxopropanoate + L-Glutamate (R00908, EC 2.6.1.19). Catalysed by 4-aminobutyrate aminotransferase / (S)-3-amino-2-methylpropionate transaminase / 5-aminovalerate transaminase: gabT_2 (GCM10025863_32710), gabT_1 (GCM10025863_00050).
* beta-Alanine => Pantothenate. ATP + (R)-Pantoate + beta-Alanine <=> AMP + Diphosphate + Pantothenate (R02473, EC 6.3.2.1). Catalysed by pantoate--beta-alanine ligase: panC (GCM10025863_23890).
* L-Aspartate => beta-Alanine. L-Aspartate <=> beta-Alanine + CO2 (R00489, EC 4.1.1.11). Catalysed by aspartate 1-decarboxylase: panD (GCM10025863_23880).
* 3-Aminopropanal => beta-Alanine. 3-Aminopropanal + NAD+ + H2O <=> beta-Alanine + NADH + H+ (R00904, EC 1.2.1.3). Catalysed by aldehyde dehydrogenase (NAD+): GCM10025863_05710, GCM10025863_19370.
* 4-Aminobutyraldehyde => 4-Aminobutanoate. 4-Aminobutyraldehyde + NAD+ + H2O <=> 4-Aminobutanoate + NADH + H+ (R02549, EC 1.2.1.3). Catalysed by aldehyde dehydrogenase (NAD+): GCM10025863_05710, GCM10025863_19370.
